One subsystem of AGORA2 Porphyromonas gingivicanis JCM 15907, a genome-scale metabolic model of Porphyromonas gingivicanis JCM 15907, version 2.01: 3 reactions and 2 genes.
Reactions are grouped by the subsystem they have in other AGORA2 strains.

1. 5-deoxyadenosine nuclosidase
   5-Deoxyadenosine + Water => 5-deoxyribose + Adenine  (cytoplasm)

2. Agmantine deiminase, EC 3.5.3.12
   agmatinium(2+) + Water => N-Carbamoylputrescine + Ammonium  (cytoplasm)
   Genes: JCM15907_RS04610

3. methylthioadenosine nucleosidase, EC 3.2.2.16
   5-Methylthioadenosine + Water => 5-Methylthio-D-ribose + Adenine  (cytoplasm)
   Genes: JCM15907_RS03865 and JCM15907_RS03865

Subsystem: Arginine and proline metabolism